Pathway: Glycosylphosphatidylinositol (GPI)-anchor biosynthesis - Colossoma macropomum (tambaqui)
KEGG pathway cmao00563
Organism: Colossoma macropomum (tambaqui) (Eukaryotes > Animals > Fishes > Characiformes)
Projected from a reference pathway through KEGG orthologs, so not all of it need apply to this organism.
Class: Metabolism > Glycan biosynthesis and metabolism

Cell surface proteins can be attached to the cell membrane via the glycolipid structure called glycosylphosphatidylinositol (GPI) anchor. Hundreds of GPI-anchored proteins have been identified in many eukaryotes ranging from protozoa and fungi to mammals. All protein-linked GPI anchors share a common core structure, characterized by the substructure Man (a1-4) GlcN (a1-6) myo-inositol-1P-lipid. Biosynthesis of GPI anchors proceeds in three stages: (i) preassembly of a GPI precursor in the ER membrane, (ii) attachment of the GPI to the C-terminus of a newly synthesized protein in the lumen of the ER, and (iii) lipid remodeling and/or carbohydrate side-chain modifications in the ER and the Golgi. Defects of GPI anchor biosynthesis gene result in a genetic disorder, paroxysmal nocturnal hemoglobinuria.

GPI-anchor remodeling (module M00983, complete in this genome):
Step 1: C22970 => C22971. C22970 + H2O <=> C22971 + Hexadecanoic acid (R13398, EC 3.-.-.-). Catalysed by GPI inositol-deacylase: pgap1 (118801562).
Step 2: C22971 => C22963. C22971 + H2O <=> C22963 + Ethanolamine phosphate (R13399, EC 3.1.-.-). Catalysed by ethanolamine phosphate phosphodiesterase: mppe1 (118800437).
Step 3: C22963 => C22964. C22963 + H2O <=> C22964 + Unsaturated fatty acid (R13394, EC 3.1.1.-). Catalysed by post-GPI attachment to proteins factor 3: pgap3 (118809706).
Step 4: C22964 => C22965. C22964 + Stearoyl-CoA <=> C22965 + CoA (R13396, EC 2.3.1.-). Catalysed by post-GPI attachment to proteins factor 2: pgap2 (118819908).

GPI-anchor biosynthesis, core oligosaccharide (module M00065, partly present):
Step 1: 1-Phosphatidyl-D-myo-inositol => (GlcNAc)1 (Ino-P)1. UDP-N-acetyl-D-glucosamine + 1-Phosphatidyl-D-myo-inositol <=> UDP + G00143 (R05916, EC 2.4.1.198). Catalysed by phosphatidylinositol N-acetylglucosaminyltransferase subunit A: piga (118806773); phosphatidylinositol N-acetylglucosaminyltransferase subunit H: pigh (118815685); phosphatidylinositol N-acetylglucosaminyltransferase subunit C: pigc (118816147); phosphatidylinositol N-acetylglucosaminyltransferase subunit Q: pigq (118821692); phosphatidylinositol N-acetylglucosaminyltransferase subunit P: pigp (118824650); dolichol phosphate-mannose biosynthesis regulatory protein: dpm2 (118814696).
Step 2: (GlcNAc)1 (Ino-P)1 => (GlcN)1 (Ino-P)1. G00143 + H2O <=> G00144 + Acetate (R05917, EC 3.5.1.89). Catalysed by N-acetylglucosaminylphosphatidylinositol deacetylase: pigl (118814786).
Step 3: (GlcN)1 (Ino-P)1 => (GlcN)1 (Ino(acyl)-P)1. Reaction R05918. No gene is listed for this step.
Step 4: (GlcN)1 (Ino(acyl)-P)1 => (GlcN)1 (Ino(acyl)-P)1 (Man)1. Dolichyl phosphate D-mannose + G00145 <=> Dolichyl phosphate + G00146 (R05919, EC 2.4.1.-). Catalysed by GPI mannosyltransferase 1 subunit M: pigm (118798833); GPI mannosyltransferase 1 subunit X: pigx (118818955).
Step 5: (GlcN)1 (Ino(acyl)-P)1 (Man)1 <=> (GlcN)1 (Ino(acyl)-P)1 (Man)2. G00146 + Dolichyl phosphate D-mannose <=> G13128 + Dolichyl phosphate (R12350, EC 2.4.1.-). Catalysed by GPI mannosyltransferase 2: pigv (118819520).
Step 6: (GlcN)1 (Ino(acyl)-P)1 (Man)2 <=> (GlcN)1 (Ino(acyl)-P)1 (Man)2 (EtN)1 (P)1. G13128 + Phosphatidylethanolamine <=> G00148 + 1,2-Diacyl-sn-glycerol (R12351, EC 2.7.-.-). Catalysed by GPI ethanolamine phosphate transferase 1: pign (118798960).
Step 7: (GlcN)1 (Ino(acyl)-P)1 (Man)2 (EtN)1 (P)1 => (GlcN)1 (Ino(acyl)-P)1 (Man)3 (EtN)1 (P)1. Dolichyl phosphate D-mannose + G00148 <=> Dolichyl phosphate + G00149 (R05922, EC 2.4.1.-). Catalysed by GPI mannosyltransferase 3: pigb (118817702).
Step 8: (GlcN)1 (Ino(acyl)-P)1 (Man)3 (EtN)1 (P)1 => (GlcN)1 (Ino(acyl)-P)1 (Man)3 (EtN)2 (P)2. Phosphatidylethanolamine + G00149 <=> 1,2-Diacyl-sn-glycerol + G13044 (R08107, EC 2.7.-.-). Catalysed by GPI ethanolamine phosphate transferase 2/3 subunit F: pigf (118809273); GPI ethanolamine phosphate transferase 3 subunit O: pigo (118825198).
Step 9: (GlcN)1 (Ino(acyl)-P)1 (Man)3 (EtN)2 (P)2 => (GlcN)1 (Ino(acyl)-P)1 (Man)3 (EtN)3 (P)3. Phosphatidylethanolamine + G13044 <=> 1,2-Diacyl-sn-glycerol + G13152 (R12702, EC 2.7.-.-). Catalysed by GPI ethanolamine phosphate transferase 2/3 subunit F: pigf; ethanolamine phosphate transferase 2 subunit G: pigg (118806933).

Further reactions:
(GlcN)1 (Ino(acyl)-P)1 (Man)4 (EtN)1 (P)1 + Phosphatidylethanolamine => (GlcN)1 (Ino(acyl)-P)1 (Man)4 (EtN)2 (P)2. Phosphatidylethanolamine + G00140 <=> 1,2-Diacyl-sn-glycerol + G00141 (R05923, EC 2.7.-.-). Catalysed by GPI ethanolamine phosphate transferase 2/3 subunit F: pigf; GPI ethanolamine phosphate transferase 3 subunit O: pigo.
(GlcN)1 (Ino(acyl)-P)1 (Man)4 (EtN)2 (P)2 + Phosphatidylethanolamine => (GlcN)1 (Ino(acyl)-P)1 (Man)4 (EtN)3 (P)3. Phosphatidylethanolamine + G00141 <=> 1,2-Diacyl-sn-glycerol + G00151 (R05924, EC 2.7.-.-). Catalysed by GPI ethanolamine phosphate transferase 2/3 subunit F: pigf; ethanolamine phosphate transferase 2 subunit G: pigg.
C22972 => Hexadecanoic acid + C22966. C22972 + H2O <=> C22966 + Hexadecanoic acid (R12687, EC 3.-.-.-). Catalysed by GPI inositol-deacylase: pgap1.
C22966 => C22967. C22966 + H2O <=> C22967 + Unsaturated fatty acid (R13395, EC 3.1.1.-). Catalysed by post-GPI attachment to proteins factor 3: pgap3.
(GlcN)1 (Man)3 (EtN)2 (P)2 (protein)1 (Ino-P)1 => (GalNAc)1 (GlcN)1 (Man)3 (EtN)2 (P)2 (protein)1 (Ino-P)1. UDP-N-acetyl-D-galactosamine + G13046 <=> UDP + G13350 (R13390). Catalysed by post-GPI attachment to proteins factor 4: pgap4 (118803823).
(GalNAc)1 (GlcN)1 (Man)3 (EtN)2 (P)2 (protein)1 (Ino-P)1 => (Gal)1 (GalNAc)1 (GlcN)1 (Man)3 (EtN)2 (P)2 (protein)1 (Ino-P)1. UDP-D-galactose + G13350 <=> UDP + G13351 (R13391, EC 2.4.1.62). Catalysed by ganglioside galactosyltransferase: b3galt4 (118813564).

Other genes on the map:
gpaa1 (118826473): GPI-anchor transamidase subunit GAA1 [K05289]
pigk (118826423): GPI-anchor transamidase subunit K [K05290]
pigs (118820395): GPI-anchor transamidase subunit S [K05291]
pigt (118822693): GPI-anchor transamidase subunit T [K05292]
pigu (118808713): GPI-anchor transamidase subunit U [K05293]

Modules complete in this genome:
GPI-anchor remodeling (M00983)
